5-phospho-alpha-D-ribose 1-diphosphate biosynthesis in Candidatus Palibaumannia cicadellinicola

Class: Metabolic intermediate biosynthesis. Proteins placed by automatic annotation (unreviewed entries).

Sub-pathway: 5-phospho-alpha-D-ribose 1-diphosphate from D-ribose 5-phosphate (route I)
Step 1 of 1: ribose-phosphate diphosphokinase (EC 2.7.6.1). Genes: prsA (AB162_240, A0A0K2BK94)
  D-ribose 5-phosphate + ATP = 5-phospho-alpha-D-ribose 1-diphosphate + AMP + H(+) [RHEA:15609]
